# Hand1
Organism: Mus musculus (translated from human by orthology)
Evidence: text mining, prediction, high-throughput screens or automatic expansion of pathway diagrams; not curated as such by hand
Identifier: Q64279
Protein name: Heart- and neural crest derivatives-expressed protein 1

Text-mined or predicted regulation:
1. Akt1 (RAC-alpha serine/threonine-protein kinase) acts on Hand1 [NetworKIN; PMID 17570479]
2. Rps6ka3 (Ribosomal protein S6 kinase alpha-3) acts on Hand1 [NetworKIN; PMID 17570479]
3. Ets2 (Protein C-ets-2) induces transcription of Hand1 [GEREDB; PMID 20569982]
4. Hand1 (Heart- and neural crest derivatives-expressed protein 1) induces transcription of Hand1 [ExTRI; PMID 19060921]
5. Hand2 (Heart- and neural crest derivatives-expressed protein 2) induces transcription of Hand1 [ExTRI; PMID 16280598]
6. Hmga1 (High mobility group protein HMG-I/HMG-Y) induces transcription of Hand1 [ExTRI; PMID 19060921]
7. Pax3 induces transcription of Hand1 [ExTRI; PMID 12527202]
8. Phox2a (Paired mesoderm homeobox protein 2A) induces transcription of Hand1 [ExTRI; PMID 16280598]
9. Phox2b (Paired mesoderm homeobox protein 2B) induces transcription of Hand1 [ExTRI; PMID 16280598]
10. Transcription factors without a cited paper, each regulates transcription of Hand1: Cebpa, Ctcf, E2f1, Egr1, Esr1, Foxa1, Gata3, Mitf, Stat1, Tfap2c [PAZAR, DoRothEA confidence D]; Ctbp2, Suz12, Tcf12 [ENCODE-proximal]; Pax6, Pcgf2 [ReMap, DoRothEA confidence D]
11. Phosphorylation at Ser98 by Rps6ka3 [KEA; PMID 17570479]
12. Phosphorylation at Thr107 by Rps6ka3 [KEA; PMID 17570479]
13. Phosphorylation at Ser109 by Akt1 [KEA; PMID 17570479]; Rps6ka3 [KEA; PMID 17570479]